Menaquinone biosynthesis in Methylocystis heyeri

Class: Quinol/quinone metabolism. Proteins placed by automatic annotation (unreviewed entries).

Sub-pathway: menaquinol from 1,4-dihydroxy-2-naphthoate
Step 2 of 2: demethylmenaquinone methyltransferase (EC 2.1.1.163); 2-methoxy-6-polyprenyl-1,4-benzoquinol methylase (EC 2.1.1.201). Genes: ubiE (H2LOC_014735, A0A6B8KI82)
  a 2-demethylmenaquinol + S-adenosyl-L-methionine = a menaquinol + S-adenosyl-L-homocysteine + H(+) [RHEA:42640]
  a 2-methoxy-6-(all-trans-polyprenyl)benzene-1,4-diol + S-adenosyl-L-methionine = a 5-methoxy-2-methyl-3-(all-trans-polyprenyl)benzene-1,4-diol + S-adenosyl-L-homocysteine + H(+) [RHEA:28286]
